Solute transport > carrier-mediated transport > MOP superfamily > lipid-linked oligosaccharide transporter (RFT)
Cenchrus purpureus, MapMan bin assignment (PLAZA 5.0)

Identifier: 24.2.4.2
Parent bin: Solute transport > carrier-mediated transport > MOP superfamily

Genes assigned to this bin (4):
- GWHGAORA007105
- GWHGAORA025005
- GWHGAORA048680
- GWHGAORA048757
